Ribosome 50S subunit in Pectobacterium parmentieri SCC3193

Genome GCF_000260925.1 (Gammaproteobacteria); 33 of 33 orthologous groups present.

- RplA, Ribosomal protein L1 (COG0081): W5S_RS01095 (WP_012822029.1, 234 aa)
- RplB, Ribosomal protein L2 (COG0090): W5S_RS20175 (WP_014701619.1, 273 aa)
- RplC, Ribosomal protein L3 (COG0087): W5S_RS20190 (WP_014701620.1, 209 aa)
- RplD, Ribosomal protein L4 (COG0088): W5S_RS20185 (WP_005970278.1, 201 aa)
- RplE, Ribosomal protein L5 (COG0094): W5S_RS20130 (WP_005970265.1, 179 aa)
- RplF, Ribosomal protein L6P/L9E (COG0097): W5S_RS20115 (WP_005970259.1, 177 aa)
- RplI, Ribosomal protein L9 (COG0359): W5S_RS18080 (WP_014701242.1, 150 aa)
- RplJ, Ribosomal protein L10 (COG0244): W5S_RS01100 (WP_005970333.1, 165 aa)
- RplK, Ribosomal protein L11 (COG0080): W5S_RS01090 (WP_005970337.1, 142 aa)
- RplL, Ribosomal protein L7/L12 (COG0222): W5S_RS01105 (WP_014698481.1, 121 aa)
- RplM, Ribosomal protein L13 (COG0102): W5S_RS01570 (WP_005975488.1, 142 aa)
- RplN, Ribosomal protein L14 (COG0093): W5S_RS20140 (WP_000613954.1, 123 aa)
- RplO, Ribosomal protein L15 (COG0200): W5S_RS20095 (WP_005970256.1, 144 aa)
- RplP, Ribosomal protein L16/L10AE (COG0197): W5S_RS20155 (WP_005970273.1, 136 aa)
- RplQ, Ribosomal protein L17 (COG0203): W5S_RS20060 (WP_005970246.1, 130 aa)
- RplR, Ribosomal protein L18 (COG0256): W5S_RS20110 (WP_005970258.1, 117 aa)
- RplS, Ribosomal protein L19 (COG0335): W5S_RS05025 (WP_005970359.1, 115 aa)
- RplT, Ribosomal protein L20 (COG0292): W5S_RS10355 (WP_005968887.1, 118 aa)
- RplU, Ribosomal protein L21 (COG0261): W5S_RS03415 (WP_005971496.1, 103 aa)
- RplV, Ribosomal protein L22 (COG0091): W5S_RS20165 (WP_005970275.1, 110 aa)
- RplW, Ribosomal protein L23 (COG0089): W5S_RS20180 (WP_005970277.1, 100 aa)
- RplX, Ribosomal protein L24 (COG0198): W5S_RS20135 (WP_005970267.1, 104 aa)
- RplY, Ribosomal protein L25 (general stress protein Ctc) (COG1825): W5S_RS09020 (WP_005967246.1, 94 aa)
- RpmA, Ribosomal protein L27 (COG0211): W5S_RS03420 (WP_005971498.1, 85 aa)
- RpmB, Ribosomal protein L28 (COG0227): W5S_RS22045 (WP_005967968.1, 78 aa)
- RpmC, Ribosomal protein L29 (COG0255): W5S_RS20150 (WP_005970272.1, 63 aa)
- RpmD, Ribosomal protein L30/L7E (COG1841): W5S_RS20100 (WP_004846568.1, 59 aa)
- RpmE, Ribosomal protein L31 (COG0254): W5S_RS00940 (WP_005973342.1, 71 aa), W5S_RS15735 (WP_014700818.1, 82 aa)
- RpmF, Ribosomal protein L32 (COG0333): W5S_RS13555 (WP_005970518.1, 56 aa)
- RpmG, Ribosomal protein L33 (COG0267): W5S_RS22040 (WP_002208990.1, 55 aa)
- RpmH, Ribosomal protein L34 (COG0230): W5S_RS23325 (WP_005976668.1, 46 aa)
- RpmI, Ribosomal protein L35 (COG0291): W5S_RS10350 (WP_005968897.1, 65 aa)
- RpmJ, Ribosomal protein L36 (COG0257): W5S_RS20085 (WP_002227352.1, 38 aa)
